Trehalose biosynthesis in Bailinhaonella thermotolerans

Class: Glycan biosynthesis. Proteins placed by automatic annotation (unreviewed entries).

Member: trehalose-phosphatase (EC 3.1.3.12). Genes: otsB (D5H75_09740, A0A3A4BPQ5)
  alpha,alpha-trehalose 6-phosphate + H2O = alpha,alpha-trehalose + phosphate [RHEA:23420]
Other members. Genes: treZ (D5H75_08785, A0A3A4B0Y6)
